One subsystem of Path2Models BMID000000140759, a genome-scale metabolic model of Drosophila virilis: 24 reactions and 39 genes.
The model assigns no subsystems; reactions are grouped by the KEGG pathway of their KEGG reaction, so a group may be only a fragment of its pathway. Arrows are two-way because the pipeline did not curate directions.

- (6S)-5,6,7,8-tetrahydrofolate + N-formylmethionyl-tRNA(fMet) <-> 10-formyltetrahydrofolate(2-) + Met-tRNA(Met) in the intracellular. 10-Formyltetrahydrofolate:L-methionyl-tRNA N-formyltransferase (EC 2.1.2.9), encoded by LOC6629769.
- H(+) + diphosphate(3-) + AMP + Met-tRNA(Met) <-> ATP + L-methionine zwitterion + tRNA(Met) in the intracellular. L-Methionine:tRNAMet ligase (AMP-forming) (EC 6.1.1.10), encoded by MetRS or MetRS-m.
- ATP + L-glutamate + tRNA(Glu) <-> diphosphate(3-) + AMP + L-glutamyl-tRNA(Glu) in the intracellular. L-glutamate:tRNA(Glu) ligase (AMP-forming) (EC 6.1.1.17, 6.1.1.24), encoded by GluRS-m or GluProRS.
- H(+) + diphosphate(3-) + AMP + L-isoleucyl-tRNA(Ile) <-> L-isoleucine zwitterion + ATP + tRNA(Ile) in the intracellular. L-Isoleucine:tRNA(Ile) ligase (AMP-forming) (EC 6.1.1.5), encoded by IleRS or IleRS-m.
- H(+) + diphosphate(3-) + AMP + Asn-tRNA(Asn) <-> L-asparagine zwitterion + ATP + tRNA(Asn) in the intracellular. L-Asparagine:tRNA(Asn) ligase (AMP-forming) (EC 6.1.1.22), encoded by AsnRS or AsnRS-m.
- H(+) + diphosphate(3-) + AMP + L-histidyl-tRNA(His) <-> L-histidine zwitterion + ATP + tRNA(His) in the intracellular. L-Histidine:tRNA(His) ligase (AMP-forming) (EC 6.1.1.21), encoded by HisRS.
- H(+) + diphosphate(3-) + AMP + L-phenylalanyl-tRNA(Phe) <-> ATP + tRNA(Phe) + L-phenylalanine in the intracellular. L-Phenylalanine:tRNA(Ala) ligase (AMP-forming) (EC 6.1.1.20), encoded by beta-PheRS or alpha-PheRS or PheRS-m.
- 2 H(+) + diphosphate(3-) + AMP + Arg-tRNA(Arg) <-> ATP + L-argininium(1+) + tRNA(Arg) in the intracellular. L-Arginine:tRNA(Arg) ligase (AMP-forming) (EC 6.1.1.19), encoded by ArgRS or ArgRS-m.
- H(+) + diphosphate(3-) + AMP + Gln-tRNA(Gln) <-> ATP + L-glutamine zwitterion + tRNA(Gln) in the intracellular. L-Glutamine:tRNA(Gln) ligase (AMP-forming) (EC 6.1.1.18), encoded by GlnRS.
- H(+) + ATP + L-cysteine zwitterion + tRNA(Cys) <-> diphosphate(3-) + AMP + L-cysteinyl-tRNA(Cys) in the intracellular. L-Cysteine:tRNA(Cys) ligase (AMP-forming) (EC 6.1.1.16), encoded by CysRS-m or CysRS.
- H(+) + diphosphate(3-) + AMP + glycyl-tRNA(Gly) <-> glycine + ATP + tRNA(Gly) in the intracellular. glycine:tRNA(Gly) ligase (AMP-forming) (EC 6.1.1.14), encoded by GlyRS.
- ATP + L-aspartate(1-) + tRNA(Asp) <-> diphosphate(3-) + AMP + L-aspartyl-tRNA(Asn) in the intracellular. L-Aspartate:tRNA(Asp) ligase (AMP-forming) (EC 6.1.1.12, 6.1.1.23), encoded by AspRS-m or AspRS.
- H(+) + diphosphate(3-) + AMP + L-seryl-tRNA(Ser) <-> ATP + L-serine + tRNA(Ser) in the intracellular. L-Serine:tRNA(Ser) ligase (AMP-forming) (EC 6.1.1.11), encoded by SerRS or SerRS-m or Slimp.
- H(+) + ATP + L-serine + tRNA(Sec) <-> diphosphate(3-) + AMP + L-seryl-tRNA(Sec) in the intracellular. L-serine:tRNASec ligase (AMP-forming) (EC 6.1.1.11), encoded by SerRS or SerRS-m or Slimp.
- H(+) + diphosphate(3-) + AMP + L-valyl-tRNA(Val) <-> L-valine zwitterion + ATP + tRNA(Val) in the intracellular. L-Valine:tRNAVal ligase (AMP-forming) (EC 6.1.1.9), encoded by ValRS-m or ValRS.
- H(+) + diphosphate(3-) + AMP + Ala-tRNA(Ala) <-> ATP + L-alanine zwitterion + tRNA(Ala) in the intracellular. L-Alanine:tRNA(Ala) ligase (AMP-forming) (EC 6.1.1.7), encoded by AlaRS-m or AlaRS.
- H(+) + ATP + L-lysinium(1+) + MNXM95609 <-> diphosphate(3-) + AMP + L-lysyl-tRNA(Lys) in the intracellular. L-Lysine:tRNALys ligase (AMP-forming) (EC 6.1.1.6), encoded by LysRS.
- H(+) + diphosphate(3-) + AMP + Leu-tRNA(Leu) <-> L-leucine zwitterion + ATP + tRNA(Leu) in the intracellular. L-Leucine:tRNA(Leu) ligase (AMP-forming) (EC 6.1.1.4), encoded by LeuRS-m or LeuRS.
- H(+) + diphosphate(3-) + AMP + L-threonyl-tRNA(Thr) <-> L-threonine zwitterion + ATP + tRNA(Thr) in the intracellular. L-Threonine:tRNA(Thr) ligase (AMP-forming) (EC 6.1.1.3), encoded by ThrRS.
- H(+) + diphosphate(3-) + AMP + L-tryptophyl-tRNA(Trp) <-> ATP + tRNA(Trp) + L-tryptophan zwitterion in the intracellular. L-Tryptophan -tRNA(Trp) ligase (AMP-forming) (EC 6.1.1.2), encoded by TrpRS or TrpRS-m.
- H(+) + diphosphate(3-) + AMP + L-tyrosyl-tRNA(Tyr) <-> ATP + L-tyrosine zwitterion + tRNA(Tyr) in the intracellular. L-Tyrosine:tRNA(Tyr) ligase (AMP-forming) (EC 6.1.1.1), encoded by TyrRS or TyrRS-m.
- H(+) + diphosphate(3-) + AMP + L-prolyl-tRNA(Pro) <-> L-proline + ATP + tRNA(Pro) in the intracellular. L-proline:tRNA(Pro) ligase (AMP-forming) (EC 6.1.1.15), encoded by ProRS-m or GluProRS.
- ATP + L-seryl-tRNA(Sec) <-> O-Phosphoseryl-tRNA(Sec) + ADP in the intracellular. L-seryl-tRNA(Sec) kinase (EC 2.7.1.164), encoded by Dvir_GJ15608.
- selenophosphate + H2O + O-Phosphoseryl-tRNA(Sec) <-> 2 phosphate + L-selenocysteinyl-tRNA(Sec) in the intracellular. selenophosphate:O-phospho-L-seryl-tRNA(Sec) selenium transferase (EC 2.9.1.2), encoded by SecS.

Genes: Dvir_GJ15608, SecS, LOC6629769, GluRS-m, GluProRS, IleRS, IleRS-m, AsnRS, AsnRS-m, HisRS, beta-PheRS, alpha-PheRS, PheRS-m, ArgRS, ArgRS-m, GlnRS, CysRS-m, CysRS, GlyRS, AspRS-m, AspRS, SerRS, SerRS-m, Slimp, MetRS, MetRS-m, ValRS-m, ValRS, AlaRS-m, AlaRS, LysRS, LeuRS-m, LeuRS, ThrRS, TrpRS, TrpRS-m, TyrRS, TyrRS-m, ProRS-m

Subsystem: Aminoacyl-tRNA biosynthesis